Pathway: DNA replication - Tachysurus vachellii
KEGG pathway tvc03030
Organism: Tachysurus vachellii (Eukaryotes > Animals > Fishes > Siluriformes)
Projected from a reference pathway through KEGG orthologs, so not all of it need apply to this organism.
Class: Genetic Information Processing > Replication and repair

Genes:
- mcm5 (132861165): DNA replication licensing factor MCM5 [K02209; EC 5.6.2.3]
- mcm7 (132860911): DNA replication licensing factor MCM7 isoform X1 [K02210; EC 5.6.2.3]
- mcm4 (132846368): DNA replication licensing factor MCM4 [K02212; EC 5.6.2.3]
- pola1 (132840570): DNA polymerase alpha catalytic subunit isoform X1 [K02320; EC 2.7.7.7]
- pola2 (132854073): DNA polymerase alpha subunit B [K02321]
- pole (132855014): DNA polymerase epsilon catalytic subunit A [K02324; EC 2.7.7.7]
- pole2 (132852852): DNA polymerase epsilon subunit 2 [K02325; EC 2.7.7.7]
- pole3 (132840808): DNA polymerase epsilon subunit 3 [K02326; EC 2.7.7.7]
- pold1 (132860817): DNA polymerase delta catalytic subunit [K02327; EC 2.7.7.7]
- pold2 (132853334): DNA polymerase delta subunit 2 [K02328]
- mcm2 (132838252): DNA replication licensing factor MCM2 [K02540; EC 5.6.2.3]
- mcm3l (132843363): MCM3 minichromosome maintenance deficient 3 (S. cerevisiae), like isoform X1 [K02541; EC 5.6.2.3]
- 132843492: DNA replication licensing factor MCM3-like [K02541; EC 5.6.2.3]
- 132843506: zygotic DNA replication licensing factor mcm3-like [K02541; EC 5.6.2.3]
- mcm6l (132844674): MCM6 minichromosome maintenance deficient 6, like isoform X1 [K02542; EC 5.6.2.3]
- mcm6 (132845006): DNA replication licensing factor MCM6 [K02542; EC 5.6.2.3]
- prim1 (132862340): DNA primase small subunit [K02684; EC 2.7.7.102]
- prim2 (132847526): DNA primase large subunit [K02685]
- ssbp1 (132859344): single-stranded DNA-binding protein, mitochondrial [K03111]
- rnaseh1 (132843219): ribonuclease H1 isoform X1 [K03469; EC 3.1.26.4]
- pold3 (132860455): DNA polymerase delta subunit 3 isoform X1 [K03504]
- pold4 (132847577): DNA polymerase delta subunit 4 [K03505]
- pole4 (132852296): DNA polymerase epsilon subunit 4 [K03506; EC 2.7.7.7]
- zgc:110269 (132843572): probable flap endonuclease 1 homolog isoform X1 [K04799; EC 3.1.-.-]
- fen1 (132846481): flap endonuclease 1 [K04799; EC 3.1.-.-]
- pcna (132863466): proliferating cell nuclear antigen [K04802]
- rpa1 (132858165): replication protein A 70 kDa DNA-binding subunit [K07466]
- 132842208: replication protein A 32 kDa subunit-like isoform X1 [K10739]
- rpa2 (132845765): replication protein A 32 kDa subunit [K10739]
- rpa3 (132842183): replication protein A 14 kDa subunit [K10740]
- dna2 (132847489): DNA replication ATP-dependent helicase/nuclease DNA2 [K10742; EC 5.6.2.3, 3.1.-.-]
- rnaseh2a (132839792): ribonuclease H2 subunit A [K10743; EC 3.1.26.4]
- rnaseh2b (132849950): ribonuclease H2 subunit B [K10744]
- rnaseh2c (132855771): ribonuclease H2 subunit C [K10745]
- lig1 (132847113): DNA ligase 1 [K10747; EC 6.5.1.1, 6.5.1.6, 6.5.1.7]
- rfc1 (132841874): replication factor C subunit 1 [K10754]
- rfc4 (132854033): replication factor C subunit 4 [K10755]
- rfc2 (132859701): replication factor C subunit 2 [K10755]
- rfc5 (132854636): replication factor C subunit 5 [K10756]
- rfc3 (132863204): replication factor C subunit 3 [K10756]
